A KEGG organism pathway
Organism: Pteronotus mesoamericanus (Parnell's mustached bat) (Eukaryotes > Animals > Mammals > Chiroptera)
Projected from a reference pathway through KEGG orthologs, so not all of it need apply to this organism.

[Interactions and regulation (reference wiring, genes placed by orthology)]
BGC 945 inhibits TYMS.
Plevitrexed (INN) inhibits TYMS.
Talotrexin ammonium (USAN) inhibits DHFR.
Trimetrexate (USAN/INN) inhibits DHFR.
CHUK/IKBKB/IKBKG indirectly activates NFKB1/RELA.
NFKB1/RELA induces expression of TNF, IL1B and IL6.

[Genes]
DHFR (129074651): dihydrofolate reductase [K00287; EC 1.5.1.3]
MTR (129079460): 5-methyltetrahydrofolate--homocysteine methyltransferase [K00548; EC 2.1.1.13]
TYMS (129078622): thymidylate synthase [K00560; EC 2.1.1.45]
SHMT1 (129068763): serine hydroxymethyltransferase, cytosolic [K00600; EC 2.1.2.1]
SHMT2 (129075804): serine hydroxymethyltransferase, mitochondrial [K00600; EC 2.1.2.1]
ATIC (129080367): bifunctional purine biosynthesis protein ATIC [K00602; EC 2.1.2.3, 3.5.4.10]
GGH (129084011): gamma-glutamyl hydrolase [K01307; EC 3.4.19.9]
FPGS (129079251): folylpolyglutamate synthase [K01930; EC 6.3.2.17]
NFKB1 (129085322): nuclear factor NF-kappa-B p105 subunit isoform X1 [K02580]
TNF (129066972): tumor necrosis factor [K03156]
CHUK (129077110): inhibitor of nuclear factor kappa-B kinase subunit alpha isoform X1 [K04467; EC 2.7.11.10]
IL1B (129072126): interleukin-1 beta [K04519]
RELA (129068571): transcription factor p65 [K04735]
IL6 (129063428): interleukin-6 [K05405]
ABCC1 (129083713): multidrug resistance-associated protein 1 [K05665; EC 7.6.2.3]
ABCC2 (129077106): ATP-binding cassette sub-family C member 2 isoform X1 [K05666]
ABCC3 (129080195): ATP-binding cassette sub-family C member 3 [K05667]
ABCC5 (129076986): ATP-binding cassette sub-family C member 5 [K05668]
ABCC4 (129080934): ATP-binding cassette sub-family C member 4 isoform X1 [K05673]
129085364: broad substrate specificity ATP-binding cassette transporter ABCG2-like [K05681]
129085365: broad substrate specificity ATP-binding cassette transporter ABCG2 [K05681]
IKBKB (129064790): inhibitor of nuclear factor kappa-B kinase subunit beta isoform X1 [K07209; EC 2.7.11.10]
IKBKG (129074378): NF-kappa-B essential modulator [K07210]
GART (129074257): trifunctional purine biosynthetic protein adenosine-3 [K11787; EC 6.3.4.13, 2.1.2.2, 6.3.3.1]
129072618: LOW QUALITY PROTEIN: folate receptor alpha-like [K13649]
129072619: folate receptor alpha-like isoform X1 [K13649]
FOLR2 (129072620): folate receptor beta [K13649]
129072719: LOW QUALITY PROTEIN: folate receptor beta-like [K13649]
SLC19A1 (129072878): reduced folate transporter [K14609]
SLC46A1 (129070296): LOW QUALITY PROTEIN: proton-coupled folate transporter [K14613]
MTHFR (129075652): methylenetetrahydrofolate reductase (NADPH) [K25004; EC 1.5.1.53]

The pathway described above: Antifolate resistance - Pteronotus mesoamericanus (Parnell's mustached bat)
KEGG pathway ppam01523
Class: Human Diseases > Drug resistance: antineoplastic
